Organism: Strongyloides venezuelensis. Proteins placed by automatic annotation (unreviewed entries).

Member: fructose-bisphosphatase (EC 3.1.3.11). Genes: A0A0K0FE74
  beta-D-fructose 1,6-bisphosphate + H2O = beta-D-fructose 6-phosphate + phosphate [RHEA:11064]
Member: triose-phosphate isomerase (EC 5.3.1.1). Genes: A0A0K0EUM1
  D-glyceraldehyde 3-phosphate = dihydroxyacetone phosphate [RHEA:18585]

Pathway: gluconeogenesis (carbohydrate biosynthesis) in Strongyloides venezuelensis.
